primary ciliary dyskinesia 12
Mus musculus, Rat Genome Database disease ontology annotations

A primary ciliary dyskinesia that is characterized by reduced exercise tolerance, chronic wet cough, recurrent respiratory infections, bronchiectasis, and nasal symptoms, and has material basis in homozygous mutation in the RSPH9 gene on chromosome 6p21.

Identifier: DOID:0110601
Synonyms: CILD12; primary ciliary dyskinesia 12, without situs inversus; RSPH9-RELATED DISORDER
Parent terms: is a primary ciliary dyskinesia
Evidence codes: ISO sequence orthology

Genes annotated directly (2):
- Rsph9 (radial spoke head 9 homolog (Chlamydomonas)): ISO from CTD; ISO from OMIM; ISO from ClinVar PMID:19200523
- Samd9l (sterile alpha motif domain containing 9-like): ISO from ClinVar PMID:25741868
